7-cyano-7-deazaguanine biosynthesis in Micromonospora viridifaciens

Class: Purine metabolism. Proteins placed by automatic annotation (unreviewed entries).

Member: 6-carboxytetrahydropterin synthase (EC 4.1.2.50). Genes: GA0074695_3359 (A0A1C4XJF4)
  7,8-dihydroneopterin 3'-triphosphate + H2O = 6-carboxy-5,6,7,8-tetrahydropterin + triphosphate + acetaldehyde + 2 H(+) [RHEA:27966]
